Organism: Secale cereale
Source: MapMan bin assignment (PLAZA 5.0)

Genes assigned to this bin (1):
- GWHGASIY024832

MapMan bin: Amino acid metabolism > biosynthesis > aspartate family > aspartate-derived amino acids > lysine > diaminopimelate epimerase
Identifier: 4.1.2.2.3.4
Parent bin: Amino acid metabolism > biosynthesis > aspartate family > aspartate-derived amino acids > lysine
